Carbohydrate metabolism > starch metabolism > biosynthesis > starch synthase activities > starch synthase (SSI)
Tripterygium wilfordii, MapMan bin assignment (PLAZA 5.0)

Identifier: 3.2.2.4.1
Parent bin: Carbohydrate metabolism > starch metabolism > biosynthesis > starch synthase activities

Genes assigned to this bin (1):
- TWI39G0833
